Predicted complex FKS1-GSC2-OLE1-PMA1
Organism: Saccharomyces cerevisiae S288C
Complex Portal accession: CPX-27621

Components:
- PMA1 (Plasma membrane ATPase 1, UniProt P05030)
- OLE1 (Acyl-CoA desaturase 1, UniProt P21147)
- FKS1 (1,3-beta-glucan synthase component FKS1, UniProt P38631)
- GSC2 (1,3-beta-glucan synthase component GSC2, UniProt P40989)

Evidence: machine learning method evidence used in automatic assertion (ECO:0008004)